# Glycine, serine and threonine metabolism - Bacteroides caccae
KEGG pathway bcac00260
Organism: Bacteroides caccae (Prokaryotes > Bacteria > Bacteroidota > Bacteroides)
Genes are placed on KEGG's reference pathway by orthology. The organism may not use every step.
Class: Metabolism > Amino acid metabolism

Serine biosynthesis, glycerate-3P => serine (module M00020, complete in this genome)
(1) 3-Phospho-D-glycerate <=> 3-Phosphonooxypyruvate. 3-Phospho-D-glycerate + NAD+ <=> 3-Phosphonooxypyruvate + NADH + H+ (R01513, EC 1.1.1.95). Catalysed by D-3-phosphoglycerate dehydrogenase / 2-oxoglutarate reductase: CGC64_11640.
(2) 3-Phosphonooxypyruvate <=> O-Phospho-L-serine. O-Phospho-L-serine + 2-Oxoglutarate <=> 3-Phosphonooxypyruvate + L-Glutamate (R04173, EC 2.6.1.52). Catalysed by phosphoserine aminotransferase: CGC64_11635.
(3) O-Phospho-L-serine => L-Serine. O-Phospho-L-serine + H2O <=> L-Serine + Orthophosphate (R00582, EC 3.1.3.3). Catalysed by phosphoserine phosphatase: serB (CGC64_13460).

Glycine cleavage system (module M00621, complete in this genome)
(1) Glycine + Lipoylprotein <=> [Protein]-S8-aminomethyldihydrolipoyllysine + CO2 (R03425, EC 1.4.4.2). Catalysed by glycine cleavage system P protein (glycine dehydrogenase): gcvP (CGC64_11670).
(2) [Protein]-S8-aminomethyldihydrolipoyllysine + Tetrahydrofolate <=> Dihydrolipoylprotein + 5,10-Methylenetetrahydrofolate + Ammonia (R04125, EC 2.1.2.10). Catalysed by glycine cleavage system T protein (aminomethyltransferase): gcvT (CGC64_09020).
(3) Dihydrolipoylprotein => Lipoylprotein. Dihydrolipoylprotein + NAD+ <=> Lipoylprotein + NADH + H+ (R03815, EC 1.8.1.4). Catalysed by dihydrolipoyl dehydrogenase: lpdA (CGC64_03615), lpdA (CGC64_10205).
(4) From the substrate of step 2: Glycine + Tetrahydrofolate => Ammonia + 5,10-Methylenetetrahydrofolate. Glycine + Tetrahydrofolate + NAD+ <=> 5,10-Methylenetetrahydrofolate + Ammonia + CO2 + NADH + H+ (R01221, EC 1.4.1.27). Catalysed by glycine cleavage system P protein (glycine dehydrogenase): gcvP; dihydrolipoyl dehydrogenase: lpdA; glycine cleavage system T protein (aminomethyltransferase): gcvT; glycine cleavage system H protein: gcvH (CGC64_01235).

Threonine biosynthesis, aspartate => homoserine => threonine (module M00018, partly present)
(1) L-Aspartate => 4-Phospho-L-aspartate. ATP + L-Aspartate <=> ADP + 4-Phospho-L-aspartate (R00480, EC 2.7.2.4). Catalysed by aspartate kinase: CGC64_17580, CGC64_15120; bifunctional aspartokinase / homoserine dehydrogenase 1: CGC64_06545.
(2) 4-Phospho-L-aspartate => L-Aspartate 4-semialdehyde. L-Aspartate 4-semialdehyde + Orthophosphate + NADP+ <=> 4-Phospho-L-aspartate + NADPH + H+ (R02291, EC 1.2.1.11). Catalysed by aspartate-semialdehyde dehydrogenase: CGC64_05210.
(3) L-Aspartate 4-semialdehyde <=> L-Homoserine. L-Homoserine + NAD+ <=> L-Aspartate 4-semialdehyde + NADH + H+ (R01773, EC 1.1.1.3). Catalysed by bifunctional aspartokinase / homoserine dehydrogenase 1: CGC64_06545. Alternatively: L-Homoserine + NADP+ <=> L-Aspartate 4-semialdehyde + NADPH + H+ (R01775, EC 1.1.1.3). Catalysed by bifunctional aspartokinase / homoserine dehydrogenase 1: CGC64_06545.
(4) L-Homoserine => O-Phospho-L-homoserine. Reaction R01771. No gene is listed for this step.
(5) O-Phospho-L-homoserine => L-Threonine. O-Phospho-L-homoserine + H2O <=> L-Threonine + Orthophosphate (R01466, EC 4.2.3.1). Catalysed by threonine synthase: CGC64_06555.

Further reactions
Glycine <=> L-Serine. 5,10-Methylenetetrahydrofolate + Glycine + H2O <=> Tetrahydrofolate + L-Serine (R00945, EC 2.1.2.1). Catalysed by glycine hydroxymethyltransferase: glyA (CGC64_12700).
L-Serine => Pyruvate. L-Serine <=> Pyruvate + Ammonia (R00220, EC 4.3.1.17). Catalysed by L-serine dehydratase: CGC64_09325.
L-Threonine <=> Glycine. L-Threonine <=> Glycine + Acetaldehyde (R00751, EC 4.1.2.48). Catalysed by threonine aldolase: CGC64_17030.
Glycine <=> L-2-Amino-3-oxobutanoic acid. Acetyl-CoA + Glycine <=> CoA + L-2-Amino-3-oxobutanoic acid (R00371, EC 2.3.1.29). Catalysed by glycine C-acetyltransferase: kbl (CGC64_15100).
Glycine <=> L-Allothreonine. L-Allothreonine <=> Glycine + Acetaldehyde (R06171, EC 4.1.2.48). Catalysed by threonine aldolase: CGC64_17030.
L-Allothreonine => L-2-Amino-3-oxobutanoic acid. L-Allothreonine + NADP+ <=> L-2-Amino-3-oxobutanoic acid + NADPH + H+ (R10851, EC 1.1.1.381). Catalysed by 3-hydroxy acid dehydrogenase / malonic semialdehyde reductase: CGC64_10395.
L-Serine => Phosphatidylserine. CDP-diacylglycerol + L-Serine <=> CMP + Phosphatidylserine (R01800, EC 2.7.8.8). Catalysed by CDP-diacylglycerol---serine O-phosphatidyltransferase: pssA (CGC64_00300).
L-Serine => L-Tryptophan. L-Serine + Indoleglycerol phosphate <=> L-Tryptophan + D-Glyceraldehyde 3-phosphate + H2O (R02722, EC 4.2.1.20). Catalysed by tryptophan synthase alpha chain: CGC64_14410; tryptophan synthase beta chain: trpB (CGC64_14380); tryptophan synthase beta chain: CGC64_09250.
D-Glycerate <=> Hydroxypyruvate. D-Glycerate + NAD+ <=> Hydroxypyruvate + NADH + H+ (R01388, EC 1.1.1.29). Catalysed by glycerate dehydrogenase: CGC64_11390.
2-Phospho-D-glycerate <=> 3-Phospho-D-glycerate (R01518, EC 5.4.2.11, 5.4.2.12). Catalysed by 2,3-bisphosphoglycerate-dependent phosphoglycerate mutase: gpmA (CGC64_16410); 2,3-bisphosphoglycerate-independent phosphoglycerate mutase: CGC64_04720; 2,3-bisphosphoglycerate-independent phosphoglycerate mutase: CGC64_06550.

Modules complete in this genome
Serine biosynthesis, glycerate-3P => serine (M00020)
Glycine cleavage system (M00621)
